Dimethylallyl diphosphate biosynthesis in Chlorella variabilis

Class: Isoprenoid biosynthesis. Proteins placed by automatic annotation (unreviewed entries).

Other members. Genes: IDI (CHLNCDRAFT_53578, E1ZKC6)
